# DNA damage response > nucleotide excision repair (NER) > global genome nucleotide excision repair (GG-NER) > UV-damaged DNA-binding protein (UV-DDB) heterodimer

Organism: Oryza sativa ssp. indica
Source: MapMan bin assignment (PLAZA 5.0)

DNA damage response > nucleotide excision repair (NER) > global genome nucleotide excision repair (GG-NER) > UV-damaged DNA-binding protein (UV-DDB) heterodimer > ubiquitination complex adapter component DDB1 (1):
OsR498G0511445100.01

DNA damage response > nucleotide excision repair (NER) > global genome nucleotide excision repair (GG-NER) > UV-damaged DNA-binding protein (UV-DDB) heterodimer > component DDB2 (1):
- OsR498G0100150400.01

Identifier: 14.6.1.3
Parent bin: DNA damage response > nucleotide excision repair (NER) > global genome nucleotide excision repair (GG-NER)
Child terms with annotated genes: DNA damage response > nucleotide excision repair (NER) > global genome nucleotide excision repair (GG-NER) > UV-damaged DNA-binding protein (UV-DDB) heterodimer > ubiquitination complex adapter component DDB1 (1); DNA damage response > nucleotide excision repair (NER) > global genome nucleotide excision repair (GG-NER) > UV-damaged DNA-binding protein (UV-DDB) heterodimer > component DDB2 (1)
